Alpha-ribazole biosynthesis in Halodesulfovibrio spirochaetisodalis

Class: Nucleoside biosynthesis. Proteins placed by automatic annotation (unreviewed entries).

Sub-pathway: alpha-ribazole from 5,6-dimethylbenzimidazole
Step 1 of 2: nicotinate-nucleotide--dimethylbenzimidazole phosphoribosyltransferase (EC 2.4.2.21). Genes: cobT (SP90_12910, A0A1B7XAL1)
  5,6-dimethylbenzimidazole + nicotinate beta-D-ribonucleotide = alpha-ribazole 5'-phosphate + nicotinate + H(+) [RHEA:11196]
